FAD biosynthesis in Jeotgalibacillus malaysiensis

Class: Cofactor biosynthesis. Proteins placed by automatic annotation (unreviewed entries).

Sub-pathway: FAD from FMN
Step 1 of 1: FAD synthase (EC 2.7.7.2); riboflavin kinase (EC 2.7.1.26). Genes: JMA_17270 (A0A0B5ASP5)
  FMN + ATP + H(+) = FAD + diphosphate [RHEA:17237]
  riboflavin + ATP = FMN + ADP + H(+) [RHEA:14357]
